One subsystem of EMBL GEMs Aneurinibacillus thermoaerophilus L 420 91, a genome-scale metabolic model of Aneurinibacillus thermoaerophilus L 420 91: 24 reactions and 21 genes.
The model file names no subsystems; reactions are grouped by the subsystem or pathway that their identifiers have in BiGG, VMH, KEGG or MetaCyc, so a group may be only a fragment of its pathway.

1. Tetrahydrodipicolinate acetyltransferase, EC 2.3.1.-, 2.3.1.89
   Acetyl-CoA + H2O + 2,3,4,5-Tetrahydrodipicolinate -> CoA + N Acetyl L 2 amino 6 oxopimelate  (cytosol)
   Genes: dapD [WP_057900219_1]

2. Acetyl L L diaminopimelate aminotransferase
   L-Glutamate + N Acetyl L 2 amino 6 oxopimelate -> 2-Oxoglutarate + N6 Acetyl LL 2 6 diaminopimelate  (cytosol)
   Genes: K3F53_RS04010 [WP_057899722_1]

3. N6 acetyl LL 2 6 diaminoheptanedioate amidohydrolase
   H2O + N6 Acetyl LL 2 6 diaminopimelate <-> LL-2,6-Diaminoheptanedioate + Acetate  (cytosol)
   Genes: K3F53_RS16325 [WP_091260875_1]

4. Ornithine transaminase, EC 2.6.1.13
   2-Oxoglutarate + L Ornithine -> L-Glutamate + L-Glutamate 5-semialdehyde  (cytosol)
   Genes: K3F53_RS16005 [WP_057900223_1]

5. Histidinol phosphate transaminase, EC 2.6.1.9
   L-Glutamate + 3-(Imidazol-4-yl)-2-oxopropyl phosphate -> 2-Oxoglutarate + H+ + L-Histidinol phosphate  (cytosol)
   Genes: hisC [WP_057899290_1] or WP_091261159.1

6. Arginase, EC 3.5.3.1
   L-Arginine + H2O -> Urea + L Ornithine  (cytosol)
   Genes: rocF [WP_057900451_1]

7. Ornithine carbamoyltransferase, EC 2.1.3.3
   Carbamoyl phosphate + L Ornithine <-> L-Citrulline + H+ + Phosphate  (cytosol)
   Genes: argF [WP_057897528_1]

8. D alanyl aminopeptidase, EC 3.4.13.22
   D-Alanyl-D-alanine + H2O -> 2 D-Alanine  (extracellular space)
   Genes: K3F53_RS04435 [WP_057899651_1]

9. Dihydroxy acid dehydratase  2 3 dihydroxy 3 methylpentanoate
   (R)-2,3-Dihydroxy-3-methylpentanoate -> H2O + R 2 Oxo 3 methylpentanoate  (cytosol)
   Genes: ilvD [WP_057899600_1]

10. Isoleucine dehydrogenase, EC 1.4.1.20, 1.4.1.9
   H2O + L-Isoleucine + NAD+ <-> H+ + NADH + Ammonium + R 2 Oxo 3 methylpentanoate  (cytosol)
   Genes: bcd [WP_057899418_1]

11. 2 3 diketo 5 methylthiopentyl 1 phosphate enolase, EC 3.1.3.77, 5.3.2.5
   2,3-diketo-5-methylthio-1-phosphopentane <-> H+ + 2 hydroxy 3 keto 5 methylthiopentenyl 1 phosphate  (cytosol)
   Genes: WP_091260481.1

12. 2 hydroxy 3 keto 5 methylthiopentenyl 1 phosphate phophatase
   H2O + 2 hydroxy 3 keto 5 methylthiopentenyl 1 phosphate -> H+ + Phosphate + 1 2 dihydroxy 3 keto 5 methylthiopentene  (cytosol)
   Genes: K3F53_RS03440 [WP_057899796_1]

13. 3 hydroxyisobutyrate dehydrogenase
   NAD+ + 3-Hydroxy-2-methylpropanoate -> H+ + NADH + 2R 2 Methyl 3 oxopropanoate  (cytosol)

14. Imidazole glycerol 3 phosphate synthase, EC 2.4.2.-, 4.1.3.-, 4.3.2.
   L-Glutamine + 5-[(5-phospho-1-deoxyribulos-1-ylamino)methylideneamino]-1-(5-phosphoribosyl)imidazole-4-carboxamide -> 5-Amino-1-(5-Phospho-D-ribosyl)imidazole-4-carboxamide + D-erythro-1-(Imidazol-4-yl)glycerol 3-phosphate + L-Glutamate + 2 H+  (cytosol)
   Genes: hisF [WP_057897548_1]

15. Imidazoleglycerol phosphate dehydratase, EC 4.2.1.19
   D-erythro-1-(Imidazol-4-yl)glycerol 3-phosphate + H+ -> H2O + 3-(Imidazol-4-yl)-2-oxopropyl phosphate  (cytosol)
   Genes: WP_091261161.1

16. Imidazolonepropionase, EC 3.5.2, 3.5.2.7
   H2O + 4-Imidazolone-5-propanoate -> N-Formimidoyl-L-glutamate  (cytosol)
   Genes: hutI [WP_057898137_1]

17. Formimidoylglutamase, EC 3.5.3.8
   H2O + N-Formimidoyl-L-glutamate -> L-Glutamate + Formamide  (cytosol)
   Genes: WP_057898135.1

18. Methylmalonate semialdehyde dehydrogenase  acylating
   CoA + NAD+ + S Methylmalonate semialdehyde -> CO2 + NADH + Propanoyl-CoA  (cytosol)
   Genes: K3F53_RS10355 [WP_057898620_1]

19. Phosphoribosyl AMP cyclohydrolase, EC 3.5.4.19
   H+ + H2O + 1-(5-Phosphoribosyl)-AMP -> 1-(5-Phosphoribosyl)-5-[(5-phosphoribosylamino)methylideneamino]imidazole-4-carboxamide  (cytosol)
   Genes: hisIE [WP_057897549_1]

20. 5 deoxyribos 5 ylhomocysteinase, EC 4.4.1.21
   H2O + S-Ribosyl-L-homocysteine -> L-Homocysteine + D-Ribose  (cytosol)

21. O succinylhomoserine lyase  methanethiol, EC 4.2.99.9
   O-Succinyl-L-homoserine + Methanethiol -> H+ + L-Methionine + Succinate  (cytosol)

22. L methionine S oxide reductase  H2O2
   Hydrogen peroxide + L-Methionine -> H2O + L Methionine S oxide  (cytosol)
   Genes: msrB [WP_057897276_1]

23. L methionine S oxide reductase  trdrd, EC 1.8.4.13, 1.8.4.14
   Reduced thioredoxin + L Methionine S oxide -> H2O + L-Methionine + Oxidized thioredoxin  (cytosol)
   Genes: msrB [WP_057897276_1]

24. Tryptophanase  L cysteine, EC 4.4.1.1, 4.4.1.28, 4.4.1.8
   L-Cysteine + H2O -> H+ + Hydrogen sulfide + Ammonium + Pyruvate  (cytosol)
   Genes: K3F53_RS15475 [WP_057897756_1]

Subsystem: Amino acids and related molecules